Organism: Arabidopsis thaliana
Source: MapMan bin assignment (PLAZA 5.0)

Reductase (2):
- NIA2 (nitrate reductase 2)
- NIA1 (nitrate reductase 1)

Nitrite reductase (1):
NIR1

MapMan bin: Nutrient uptake > nitrogen assimilation > nitrate assimilation
Identifier: 25.1.3
Parent bin: Nutrient uptake > nitrogen assimilation
Child terms with annotated genes: Nutrient uptake > nitrogen assimilation > nitrate assimilation > nitrate reductase (2); Nutrient uptake > nitrogen assimilation > nitrate assimilation > nitrite reductase (1)
